# Sulfur relay system - Candidatus Nitrotoga arctica
KEGG pathway narc04122
Organism: Candidatus Nitrotoga arctica (Prokaryotes > Bacteria > Betaproteobacteria > Nitrotoga)
Genes are placed on KEGG's reference pathway by orthology. The organism may not use every step.
Class: Genetic Information Processing > Folding, sorting and degradation

Interactions and regulation (reference wiring, genes placed by orthology):
* iscS activates tusA.
* NTG6680_2295 [moaD]/NTG6680_2297 [moaD] binds moeB.
* NTG6680_2295 [moaD]/NTG6680_2297 [moaD] activates moaE.
* iscS activates moeB.

Genes:
* iscS (NTG6680_2626): cysteine desulfurase IscS [K04487; EC 2.8.1.7]
* tusA (NTG6680_0979): Sulfur carrier protein TusA [K04085; EC 2.8.1.-]
* mnmA (NTG6680_2929): tRNA-specific 2-thiouridylase [K00566; EC 2.8.1.13]
* moaE (NTG6680_2294): Molybdopterin synthase catalytic subunit [K03635; EC 2.8.1.12]
* moaA (NTG6680_0325): GTP 3',8-cyclase [K03639; EC 4.1.99.22]
* NTG6680_2295: conserved protein of unknown function [K03636]
* NTG6680_2297: conserved protein of unknown function [K03636]
* moeB (NTG6680_0719): Molybdopterin-synthase adenylyltransferase [K21029; EC 2.7.7.80]
* moaC (NTG6680_2293): cyclic pyranopterin monophosphate synthase [K03637; EC 4.6.1.17]
* mog (NTG6680_2292): molybdopterin adenylyltransferase [K03831; EC 2.7.7.75]
* NTG6680_0077: Sulfur carrier protein ThiS [K03154]
